# Sphingobium naphthae RL-ZY01

Carbohydrate-active enzymes of this genome, by CAZy family (locus or protein name [GenBank protein]).
Taxonomy ID: 1886786
Lineage: cellular organisms; Bacteria; Pseudomonadati; Pseudomonadota; Alphaproteobacteria; Sphingomonadales; Sphingobiaceae; Sphingobium
Glycoside Hydrolases (GH) in 59 proteins; GlycosylTransferases (GT) in 37 proteins; Polysaccharide Lyases (PL) in 5 proteins; Carbohydrate Esterases (CE) in 3 proteins; Carbohydrate-Binding Modules (CBM) in 6 proteins

GH1 (2): ACGGKE_17150 [XII75848.1]; ACGGKE_17000 [XII75821.1]
GH2 (2): ACGGKE_16075 [XII76012.1]; ACGGKE_15730 (GalB) [XII76062.1]
GH3 (5): ACGGKE_01270 [XII75526.1]; ACGGKE_16045 [XII76006.1]; ACGGKE_08525 [XII72916.1]; ACGGKE_06650 (NagZ) [XII75358.1]; ACGGKE_01265 [XII75525.1]
GH13 (2): ACGGKE_17075 [XII75836.1]; ACGGKE_17080 [XII75837.1]
GH15 (1): ACGGKE_01505 [XII75531.1]
GH16 (1): ACGGKE_16030 [XII76003.1]
GH23 (6): ACGGKE_04540 [XII74970.1]; ACGGKE_13685 [XII73850.1]; ACGGKE_11875 [XII73524.1]; ACGGKE_15645 [XII75932.1]; ACGGKE_01860 (fragment) [XII74471.1]; ACGGKE_14775 [XII74054.1]
GH25 (1): ACGGKE_00905 [XII74301.1]
GH27 (1): ACGGKE_01465 [XII75530.1]
GH28 (2): ACGGKE_12390 [XII73616.1]; ACGGKE_12410 [XII73620.1]
GH29 (1): ACGGKE_17160 [XII75850.1]
GH31 (1): ACGGKE_17155 [XII75849.1]
GH35 (3): ACGGKE_12400 [XII73618.1]; ACGGKE_15210 [XII75858.1]; ACGGKE_12290 [XII73597.1]
GH37 (1): ACGGKE_15180 (TreA) [XII74131.1]
GH43 (5): ACGGKE_14040 [XII73917.1]; ACGGKE_01025 [XII74325.1]; ACGGKE_12360 [XII73610.1]; ACGGKE_12280 [XII73595.1]; ACGGKE_14045 [XII73918.1]
GH43+CBM91 (1): ACGGKE_15280 [XII75870.1]
GH51 (1): ACGGKE_14050 [XII73919.1]
GH53 (1): ACGGKE_12285 [XII73596.1]
GH55 (2): ACGGKE_15295 [XII75871.1]; ACGGKE_15285 [XII76050.1]
GH67 (1): ACGGKE_01260 [XII74366.1]
GH79 (1): ACGGKE_05790 [XII75195.1]
GH92 (1): ACGGKE_01460 [XII74401.1]
GH97 (1): ACGGKE_17070 [XII75835.1]
GH102 (1): ACGGKE_08130 [XII72845.1]
GH103 (1): ACGGKE_03650 [XII74801.1]
GH105 (1): ACGGKE_12395 [XII73617.1]
GH106 (1): ACGGKE_17015 [XII75824.1]
GH108 (1): ACGGKE_09120 [XII73023.1]
GH115 (1): ACGGKE_15545 [XII75913.1]
GH142 (1): ACGGKE_14030 [XII73915.1]
GH144 (1): ACGGKE_08510 [XII72913.1]
GH159 (1): ACGGKE_12375 [XII73613.1]
GH176 (1): ACGGKE_17040 [XII75829.1]
GH186 (1): ACGGKE_13705 [XII75663.1]
GHnc (3): ACGGKE_02640 [XII74613.1]; ACGGKE_17705 [XII76086.1]; ACGGKE_00575 (fragment) [XII74239.1]
GT2 (3): ACGGKE_01650 [XII74434.1]; ACGGKE_13700 (MdoH) [XII73853.1]; ACGGKE_04775 [XII75013.1]
GT4 (18): ACGGKE_18620 [XII76349.1]; ACGGKE_18625 [XII76350.1]; ACGGKE_00475 [XII74223.1]; ACGGKE_18650 [XII76317.1]; ACGGKE_18520 [XII76331.1]; ACGGKE_04795 [XII75016.1]; ACGGKE_06235 [XII75279.1]; ACGGKE_00615 [XII74246.1]; ACGGKE_07280 [XII75478.1]; ACGGKE_01600 [XII74425.1]; ACGGKE_09030 [XII73006.1]; ACGGKE_18525 [XII76332.1]; ACGGKE_14295 [XII73965.1]; ACGGKE_18630 [XII76313.1]; ACGGKE_16830 [XII75787.1]; ACGGKE_13005 [XII73727.1]; ACGGKE_17035 [XII75828.1]; ACGGKE_14245 [XII73956.1]
GT5 (1): ACGGKE_02010 (GlgA) [XII74495.1]
GT20 (1): ACGGKE_01500 (OtsA) [XII74408.1]
GT28 (1): ACGGKE_08030 (MurG) [XII72826.1]
GT35 (1): ACGGKE_01995 [XII74492.1]
GT51 (4): ACGGKE_11220 [XII73402.1]; ACGGKE_13065 [XII73737.1]; ACGGKE_04215 [XII74906.1]; ACGGKE_01680 (MtgA) [XII74440.1]
GT107 (1): ACGGKE_14250 [XII73957.1]
GT119 (2): ACGGKE_02965 (RodA) [XII74673.1]; ACGGKE_08035 [XII72827.1]
GT121 (1): ACGGKE_12995 [XII73725.1]
GTnc (4): ACGGKE_06025 [XII75240.1]; ACGGKE_14255 (fragment) [XII73958.1]; ACGGKE_05520 [XII75561.1]; ACGGKE_04760 [XII75010.1]
PL1 (1): ACGGKE_15265 [XII75867.1]
PL11 (1): ACGGKE_15465 [XII76054.1]
PL22 (2): ACGGKE_07680 [XII75587.1]; ACGGKE_15470 [XII75903.1]
PL26 (1): ACGGKE_15475 [XII75904.1]
CE9 (1): ACGGKE_15360 (NagA) [XII75883.1]
CE12 (2): ACGGKE_12320 [XII73603.1]; ACGGKE_12415 [XII73621.1]
CBM32 (1): ACGGKE_08505 [XII72912.1]
CBM48+GH13 (2): ACGGKE_02015 (GlgX) [XII74496.1]; ACGGKE_02000 (GlgB) [XII74493.1]
CBM50+CBM50 (2): ACGGKE_00705 [XII74263.1]; ACGGKE_06170 [XII75266.1]